# Cell wall organisation > cell wall proteins > hydroxyproline-rich glycoprotein activities > extensin activities

Organism: Sorghum bicolor
Source: MapMan bin assignment (PLAZA 5.0)

Cell wall organisation > cell wall proteins > hydroxyproline-rich glycoprotein activities > extensin activities > LRR-domain extensin (10):
- LOC8082063 (pollen-specific leucine-rich repeat extensin-like protein 3)
- LOC8078771 (leucine-rich repeat extensin-like protein 3)
- LOC8066313 (leucine-rich repeat extensin-like protein 3)
- LOC8064952 (leucine-rich repeat extensin-like protein 4)
- LOC8082182 (leucine-rich repeat extensin-like protein 3)
- LOC8060727 (leucine-rich repeat extensin-like protein 4)
- LOC8062817 (leucine-rich repeat extensin-like protein 7)
- LOC8072723 (leucine-rich repeat extensin-like protein 4)
- LOC8062233 (leucine-rich repeat extensin-like protein 6)
- LOC8081263 (leucine-rich repeat extensin-like protein 6)

Cell wall organisation > cell wall proteins > hydroxyproline-rich glycoprotein activities > extensin activities > extensin glycosylation (4):
- LOC8063006 (arabinosyltransferase XEG113)
- LOC8056130 (peptidyl serine alpha-galactosyltransferase)
- LOC8066246 (arabinosyltransferase RRA3)
- LOC8078975 (arabinosyltransferase RRA3)

Identifier: 21.4.1.3
Parent bin: Cell wall organisation > cell wall proteins > hydroxyproline-rich glycoprotein activities
Child terms with annotated genes: Cell wall organisation > cell wall proteins > hydroxyproline-rich glycoprotein activities > extensin activities > LRR-domain extensin (10); Cell wall organisation > cell wall proteins > hydroxyproline-rich glycoprotein activities > extensin activities > extensin glycosylation (4)
